A KEGG organism pathway
Organism: Marinobacterium iners (Prokaryotes > Bacteria > other Gammaproteobacteria > Marinobacterium)
The steps and any description are KEGG's general ones. This genome's genes are matched to them by orthology.

[Reaction sequence 1]
1) Malonyl-[acyl-carrier protein] => Malonyl-[acp] methyl ester. S-Adenosyl-L-methionine + Malonyl-[acyl-carrier protein] <=> S-Adenosyl-L-homocysteine + Malonyl-[acp] methyl ester (R09543, EC 2.1.1.197). Catalysed by malonyl-CoA O-methyltransferase: bioC (CFI10_05590).
2) Malonyl-[acp] methyl ester => 3-Ketoglutaryl-[acp] methyl ester. Malonyl-[acp] methyl ester + Malonyl-[acyl-carrier protein] <=> 3-Ketoglutaryl-[acp] methyl ester + CO2 + Acyl-carrier protein (R10115, EC 2.3.1.179, 2.3.1.41). Catalysed by 3-oxoacyl-[acyl-carrier-protein] synthase I: CFI10_01390; 3-oxoacyl-[acyl-carrier-protein] synthase II: fabF (CFI10_09695).
3) 3-Ketoglutaryl-[acp] methyl ester => 3-Hydroxyglutaryl-[acp] methyl ester. 3-Ketoglutaryl-[acp] methyl ester + NADPH + H+ <=> 3-Hydroxyglutaryl-[acp] methyl ester + NADP+ (R10116, EC 1.1.1.100). Catalysed by 3-oxoacyl-[acyl-carrier protein] reductase: fabG (CFI10_03470), CFI10_04640, fabG (CFI10_09705).
4) 3-Hydroxyglutaryl-[acp] methyl ester => Enoylglutaryl-[acp] methyl ester. 3-Hydroxyglutaryl-[acp] methyl ester <=> Enoylglutaryl-[acp] methyl ester + H2O (R10117, EC 4.2.1.59). Catalysed by 3-hydroxyacyl-[acyl-carrier-protein] dehydratase: fabZ (CFI10_15950).
5) Enoylglutaryl-[acp] methyl ester => Glutaryl-[acp] methyl ester. Enoylglutaryl-[acp] methyl ester + NADPH + H+ <=> Glutaryl-[acp] methyl ester + NADP+ (R10118, EC 1.3.1.10). Catalysed by enoyl-[acyl-carrier protein] reductase I: CFI10_16595.
6) Glutaryl-[acp] methyl ester => 3-Ketopimeloyl-[acp] methyl ester. Glutaryl-[acp] methyl ester + Malonyl-[acyl-carrier protein] <=> 3-Ketopimeloyl-[acp] methyl ester + CO2 + Acyl-carrier protein (R10119, EC 2.3.1.179, 2.3.1.41). Catalysed by 3-oxoacyl-[acyl-carrier-protein] synthase I: CFI10_01390; 3-oxoacyl-[acyl-carrier-protein] synthase II: fabF.
7) 3-Ketopimeloyl-[acp] methyl ester => 3-Hydroxypimeloyl-[acp] methyl ester. 3-Ketopimeloyl-[acp] methyl ester + NADPH + H+ <=> 3-Hydroxypimeloyl-[acp] methyl ester + NADP+ (R10120, EC 1.1.1.100). Catalysed by 3-oxoacyl-[acyl-carrier protein] reductase: fabG, CFI10_04640.
8) 3-Hydroxypimeloyl-[acp] methyl ester => Enoylpimeloyl-[acp] methyl ester. 3-Hydroxypimeloyl-[acp] methyl ester <=> Enoylpimeloyl-[acp] methyl ester + H2O (R10121, EC 4.2.1.59). Catalysed by 3-hydroxyacyl-[acyl-carrier-protein] dehydratase: fabZ.
9) Enoylpimeloyl-[acp] methyl ester => Pimeloyl-[acyl-carrier protein] methyl ester. Enoylpimeloyl-[acp] methyl ester + NADPH + H+ <=> Pimeloyl-[acyl-carrier protein] methyl ester + NADP+ (R10122, EC 1.3.1.10). Catalysed by enoyl-[acyl-carrier protein] reductase I: CFI10_16595.
10) Pimeloyl-[acyl-carrier protein] methyl ester => Pimeloyl-[acyl-carrier protein]. Pimeloyl-[acyl-carrier protein] methyl ester + H2O <=> Pimeloyl-[acyl-carrier protein] + Methanol (R09725, EC 3.1.1.85). Catalysed by pimeloyl-[acyl-carrier protein] methyl ester esterase: bioH (CFI10_05585).

[Reaction sequence 2]
1) Pimeloyl-[acyl-carrier protein] => 8-Amino-7-oxononanoate. Pimeloyl-[acyl-carrier protein] + L-Alanine <=> 8-Amino-7-oxononanoate + Acyl-carrier protein + CO2 (R10124, EC 2.3.1.47). Catalysed by 8-amino-7-oxononanoate synthase: bioF (CFI10_05580).
2) New starting compound: Pimeloyl-CoA => 8-Amino-7-oxononanoate. Pimeloyl-CoA + L-Alanine <=> 8-Amino-7-oxononanoate + CoA + CO2 (R03210, EC 2.3.1.47). Catalysed by 8-amino-7-oxononanoate synthase: bioF.
3) 8-Amino-7-oxononanoate => 7,8-Diaminononanoate. S-Adenosyl-L-methionine + 8-Amino-7-oxononanoate <=> S-Adenosyl-4-methylthio-2-oxobutanoate + 7,8-Diaminononanoate (R03231, EC 2.6.1.62). Catalysed by adenosylmethionine---8-amino-7-oxononanoate aminotransferase: CFI10_05545.
4) 7,8-Diaminononanoate => Dethiobiotin. ATP + 7,8-Diaminononanoate + CO2 <=> ADP + Orthophosphate + Dethiobiotin (R03182, EC 6.3.3.3). Catalysed by dethiobiotin synthetase: bioD (CFI10_05595).
5) Dethiobiotin => Biotin. Dethiobiotin + Sulfur donor + 2 S-Adenosyl-L-methionine + 2 e- + 2 H+ <=> Biotin + 2 L-Methionine + 2 5'-Deoxyadenosine (R01078, EC 2.8.1.6). Catalysed by biotin synthase: bioB (CFI10_05575).

[Further reactions]
- 8-Amino-7-(carboxyamino)nonanoate => Dethiobiotin. 8-Amino-7-(carboxyamino)nonanoate + ATP <=> Dethiobiotin + ADP + Orthophosphate (R12934, EC 6.3.3.3). Catalysed by dethiobiotin synthetase: bioD.
- Biotin => Biotinyl-5'-AMP. ATP + Biotin <=> Diphosphate + Biotinyl-5'-AMP (R01074, EC 6.3.4.15). Catalysed by BirA family transcriptional regulator, biotin operon repressor / biotin---[acetyl-CoA-carboxylase] ligase: CFI10_01115.
- Biotinyl-5'-AMP => Holo-[carboxylase]. Biotinyl-5'-AMP + Apo-[carboxylase] <=> AMP + Holo-[carboxylase] (R05145, EC 6.3.4.15). Catalysed by BirA family transcriptional regulator, biotin operon repressor / biotin---[acetyl-CoA-carboxylase] ligase: CFI10_01115.

This pathway is Biotin metabolism - Marinobacterium iners.
KEGG pathway mgeo00780
Class: Metabolism > Metabolism of cofactors and vitamins

[Modules complete in this genome]
- Biotin biosynthesis, pimeloyl-ACP/CoA => biotin (M00123)
- Pimeloyl-ACP biosynthesis, BioC-BioH pathway, malonyl-ACP => pimeloyl-ACP (M00572)
